L-kynurenine degradation in Kitasatospora griseola

Class: Amino-acid degradation. Proteins placed by automatic annotation (unreviewed entries).

Sub-pathway: L-alanine and anthranilate from L-kynurenine
Step 1 of 1: kynureninase (EC 3.7.1.3). Genes: kynU (TR51_22445, A0A0D0PNA3)
  3-hydroxy-L-kynurenine + H2O = 3-hydroxyanthranilate + L-alanine + H(+) [RHEA:25143]
  L-kynurenine + H2O = anthranilate + L-alanine + H(+) [RHEA:16813]
